TCA cycle in Trichormus variabilis ATCC 29413

Genome GCF_000204075.1 (Cyanobacteriota); 9 of 16 orthologous groups present.

- GltA, Citrate synthase (COG0372; EC 2.3.3.16): AVA_RS13735 (WP_011319469.1, 378 aa)
- AcnB, Aconitase B (COG1049; EC 4.2.1.3): AVA_RS02880 (WP_011317443.1, 876 aa)
- Icd, Isocitrate dehydrogenase (COG0538; EC 1.1.1.42): AVA_RS24510 (WP_011321489.1, 473 aa)
- LeuB, Isocitrate dehydrogenase (COG0473; EC 1.1.1.42): AVA_RS15110 (WP_011319729.1, 362 aa)
- SucD, Succinyl-CoA synthetase, alpha subunit (COG0074; EC 6.2.1.5): AVA_RS09040 (WP_011318586.1, 293 aa)
- SucC, Succinyl-CoA synthetase, beta subunit (COG0045; EC 6.2.1.5): AVA_RS09035 (WP_011318585.1, 408 aa)
- SdhA, Succinate dehydrogenase, flavoprotein subunit (COG1053; EC 1.3.5.1): AVA_RS04730 (WP_041456623.1, 575 aa), AVA_RS20625 (WP_011320755.1, 569 aa), AVA_RS25370 (WP_011321650.1, 535 aa), AVA_RS25410 (WP_011321657.1, 563 aa)
- SdhB/FrdB, Succinate dehydrogenase, Fe-S protein subunit (COG0479; EC 1.3.5.1): AVA_RS02650 (WP_011317397.1, 330 aa)
- Mdh, Malate dehydrogenase (COG0039; EC 1.1.1.37): AVA_RS06445 (WP_011318113.1, 324 aa)
Not found in this genome: AcnA (COG1048), IcdM (COG2838), SucA (COG0567), TtdA (COG1951), FumA (COG1838), FumC (COG0114), AllD (COG2055)
